DUMP biosynthesis in Heyndrickxia ginsengihumi

Class: Pyrimidine metabolism. Proteins placed by automatic annotation (unreviewed entries).

Sub-pathway: dUMP from dCTP
Step 1 of 1: dCTP deaminase (dUMP-forming) (EC 3.5.4.30). Genes: dcd (G4D61_09955, A0A6M0P8S3)
  dCTP + 2 H2O = dUMP + NH4(+) + diphosphate [RHEA:19205]

Sub-pathway: dUMP from dCTP (dUTP route)
Step 2 of 2: dUTP diphosphatase (EC 3.6.1.23). Genes: dut (G4D61_13140, A0A0A6VHA1)
  dUTP + H2O = dUMP + diphosphate + H(+) [RHEA:10248]
